A KEGG organism pathway
Organism: Tatumella ptyseos (Prokaryotes > Bacteria > Enterobacteria > Tatumella)
The steps and any description are KEGG's general ones. This genome's genes are matched to them by orthology.

Reaction sequence 1
(1) L-Aspartate => 4-Phospho-L-aspartate. ATP + L-Aspartate <=> ADP + 4-Phospho-L-aspartate (R00480, EC 2.7.2.4). Catalysed by aspartate kinase: lysC (NCTC11468_03425); bifunctional aspartokinase / homoserine dehydrogenase 1: thrA (NCTC11468_03156); bifunctional aspartokinase / homoserine dehydrogenase 2: metL (NCTC11468_03680).
(2) 4-Phospho-L-aspartate => L-Aspartate 4-semialdehyde. L-Aspartate 4-semialdehyde + Orthophosphate + NADP+ <=> 4-Phospho-L-aspartate + NADPH + H+ (R02291, EC 1.2.1.11). Catalysed by aspartate-semialdehyde dehydrogenase: asd (NCTC11468_00057).
(3) L-Aspartate 4-semialdehyde => (2S,4S)-4-Hydroxy-2,3,4,5-tetrahydrodipicolinate. L-Aspartate 4-semialdehyde + Pyruvate <=> (2S,4S)-4-Hydroxy-2,3,4,5-tetrahydrodipicolinate + H2O (R10147, EC 4.3.3.7). Catalysed by 4-hydroxy-tetrahydrodipicolinate synthase: dapA_1 (NCTC11468_01626), dapA_2 (NCTC11468_02726).
(4) (2S,4S)-4-Hydroxy-2,3,4,5-tetrahydrodipicolinate => 2,3,4,5-Tetrahydrodipicolinate. 2,3,4,5-Tetrahydrodipicolinate + NAD+ + H2O <=> (2S,4S)-4-Hydroxy-2,3,4,5-tetrahydrodipicolinate + NADH + H+ (R04198, EC 1.17.1.8). Catalysed by 4-hydroxy-tetrahydrodipicolinate reductase: dapB (NCTC11468_03137). Alternatively: 2,3,4,5-Tetrahydrodipicolinate + NADP+ + H2O <=> (2S,4S)-4-Hydroxy-2,3,4,5-tetrahydrodipicolinate + NADPH + H+ (R04199, EC 1.17.1.8). Catalysed by 4-hydroxy-tetrahydrodipicolinate reductase: dapB.
(5) 2,3,4,5-Tetrahydrodipicolinate => N-Succinyl-2-L-amino-6-oxoheptanedioate. Succinyl-CoA + 2,3,4,5-Tetrahydrodipicolinate + H2O <=> CoA + N-Succinyl-2-L-amino-6-oxoheptanedioate (R04365, EC 2.3.1.117). Catalysed by 2,3,4,5-tetrahydropyridine-2,6-dicarboxylate N-succinyltransferase: dapD (NCTC11468_03032).
(6) N-Succinyl-2-L-amino-6-oxoheptanedioate <=> N-Succinyl-LL-2,6-diaminoheptanedioate. N-Succinyl-LL-2,6-diaminoheptanedioate + 2-Oxoglutarate <=> N-Succinyl-2-L-amino-6-oxoheptanedioate + L-Glutamate (R04475, EC 2.6.1.17). Catalysed by acetylornithine/N-succinyldiaminopimelate aminotransferase: argD_1 (NCTC11468_00096), gabT_3 (NCTC11468_01866).
(7) N-Succinyl-LL-2,6-diaminoheptanedioate => LL-2,6-Diaminoheptanedioate. N-Succinyl-LL-2,6-diaminoheptanedioate + H2O <=> Succinate + LL-2,6-Diaminoheptanedioate (R02734, EC 3.5.1.18). Catalysed by succinyl-diaminopimelate desuccinylase: dapE (NCTC11468_02720).
(8) LL-2,6-Diaminoheptanedioate <=> meso-2,6-Diaminoheptanedioate (R02735, EC 5.1.1.7). Catalysed by diaminopimelate epimerase: dapF (NCTC11468_03511).
(9) meso-2,6-Diaminoheptanedioate => L-Lysine. meso-2,6-Diaminoheptanedioate <=> L-Lysine + CO2 (R00451, EC 4.1.1.20). Catalysed by diaminopimelate decarboxylase: lysA (NCTC11468_00830).

Further reactions
* meso-2,6-Diaminoheptanedioate => UDP-N-acetylmuramoyl-L-alanyl-gamma-D-glutamyl-meso-2,6-diaminopimelate. ATP + UDP-N-acetylmuramoyl-L-alanyl-D-glutamate + meso-2,6-Diaminoheptanedioate <=> ADP + Orthophosphate + UDP-N-acetylmuramoyl-L-alanyl-gamma-D-glutamyl-meso-2,6-diaminopimelate (R02788, EC 6.3.2.13). Catalysed by UDP-N-acetylmuramoyl-L-alanyl-D-glutamate--2,6-diaminopimelate ligase: murE (NCTC11468_03100).
* L-Homoserine <=> L-Aspartate 4-semialdehyde. L-Homoserine + NAD+ <=> L-Aspartate 4-semialdehyde + NADH + H+ (R01773, EC 1.1.1.3). Catalysed by bifunctional aspartokinase / homoserine dehydrogenase 1: thrA; bifunctional aspartokinase / homoserine dehydrogenase 2: metL.
* L-Homoserine <=> L-Aspartate 4-semialdehyde. L-Homoserine + NADP+ <=> L-Aspartate 4-semialdehyde + NADPH + H+ (R01775, EC 1.1.1.3). Catalysed by bifunctional aspartokinase / homoserine dehydrogenase 1: thrA; bifunctional aspartokinase / homoserine dehydrogenase 2: metL.

The pathway described above: Lysine biosynthesis - Tatumella ptyseos
KEGG pathway tpty00300
Class: Metabolism > Amino acid metabolism

Modules complete in this genome
* Lysine biosynthesis, succinyl-DAP pathway, aspartate => lysine (M00016)
